L-lysine biosynthesis via DAP pathway in Chloroflexus aurantiacus J-10-fl

Class: Amino-acid biosynthesis. Proteins placed by automatic annotation (unreviewed entries).

Sub-pathway: (S)-tetrahydrodipicolinate from L-aspartate
Step 1 of 4: aspartate kinase (EC 2.7.2.4). Genes: Caur_1964 (A9WE20)
  L-aspartate + ATP = 4-phospho-L-aspartate + ADP [RHEA:23776]

Sub-pathway: L-lysine from DL-2,6-diaminopimelate
Step 1 of 1: diaminopimelate decarboxylase (EC 4.1.1.20). Genes: lysA (Caur_0576, A9WER2)
  meso-2,6-diaminopimelate + H(+) = L-lysine + CO2 [RHEA:15101]
